A KEGG organism pathway
Organism: Gracilibacillus caseinilyticus (Prokaryotes > Bacteria > Bacilli > Gracilibacillus)
Derived from the reference map by orthology, which does not show that the pathway is active here.

Reactions:
- Acetyl-CoA => Acetoacetyl-CoA. 2 Acetyl-CoA <=> CoA + Acetoacetyl-CoA (R00238, EC 2.3.1.9). Catalysed by acetyl-CoA C-acetyltransferase: MUN88_01890, MUN88_10345.
- (2S)-Ethylmalonyl-CoA <=> (2R)-Ethylmalonyl-CoA (R09979, EC 5.1.99.1). Catalysed by methylmalonyl-CoA/ethylmalonyl-CoA epimerase: MUN88_04080.
- (S)-Methylmalonyl-CoA => (R)-Methylmalonyl-CoA. (R)-Methylmalonyl-CoA <=> (S)-Methylmalonyl-CoA (R02765, EC 5.1.99.1). Catalysed by methylmalonyl-CoA/ethylmalonyl-CoA epimerase: MUN88_04080.
- 2-Phosphoglycolate => Glycolate. 2-Phosphoglycolate + H2O <=> Glycolate + Orthophosphate (R01334, EC 3.1.3.18). Catalysed by phosphoglycolate phosphatase: MUN88_21495.
- Hydrogen peroxide => Oxygen. 2 Hydrogen peroxide <=> Oxygen + 2 H2O (R00009, EC 1.11.1.6). Catalysed by catalase: MUN88_03450, MUN88_07620, MUN88_09750, MUN88_21330.
- Glycine => L-Serine. 5,10-Methylenetetrahydrofolate + Glycine + H2O <=> Tetrahydrofolate + L-Serine (R00945, EC 2.1.2.1). Catalysed by glycine hydroxymethyltransferase: MUN88_09405.
- Hydroxypyruvate => D-Glycerate. D-Glycerate + NAD+ <=> Hydroxypyruvate + NADH + H+ (R01388, EC 1.1.1.81). Catalysed by glyoxylate/hydroxypyruvate/2-ketogluconate reductase: MUN88_00200, MUN88_18800.
- Hydroxypyruvate => D-Glycerate. D-Glycerate + NADP+ <=> Hydroxypyruvate + NADPH + H+ (R01392, EC 1.1.1.79, 1.1.1.81). Catalysed by glyoxylate/hydroxypyruvate/2-ketogluconate reductase: MUN88_00200, MUN88_18800.
- Glycine => Ammonia. Glycine + Tetrahydrofolate + NAD+ <=> 5,10-Methylenetetrahydrofolate + Ammonia + CO2 + NADH + H+ (R01221, EC 1.4.1.27). Catalysed by glycine cleavage system P protein (glycine dehydrogenase) subunit 1: gcvPA (MUN88_04445); glycine cleavage system P protein (glycine dehydrogenase) subunit 2: gcvPB (MUN88_04450); dihydrolipoyl dehydrogenase: lpdA (MUN88_04355), lpdA (MUN88_15750), lpdA (MUN88_18415); glycine cleavage system T protein (aminomethyltransferase): gcvT (MUN88_04435); glycine cleavage system H protein: gcvH (MUN88_04440), gcvH (MUN88_19360).
- Acetyl-CoA + Oxaloacetate <=> Citrate. Citrate + CoA <=> Acetyl-CoA + H2O + Oxaloacetate (R00351, EC 2.3.3.1, 2.3.3.5). Catalysed by citrate synthase: citZ (MUN88_13910).
- Citrate <=> cis-Aconitate. Citrate <=> cis-Aconitate + H2O (R01325, EC 4.2.1.3). Catalysed by aconitate hydratase: acnA (MUN88_16975), MUN88_18675.
- cis-Aconitate <=> Isocitrate. Isocitrate <=> cis-Aconitate + H2O (R01900, EC 4.2.1.3). Catalysed by aconitate hydratase: acnA, MUN88_18675.
- D-Ribulose 1-phosphate <=> Glycerone phosphate + Glycolaldehyde (R12696, EC 4.1.2.-). Catalysed by ribulose 1-phosphate aldolase: MUN88_12865.
- Glycolate <=> Glyoxylate. Glycolate + NADP+ <=> Glyoxylate + NADPH + H+ (R00465, EC 1.1.1.79). Catalysed by glyoxylate/hydroxypyruvate/2-ketogluconate reductase: MUN88_00200, MUN88_18800.
- L-Glutamate => L-Glutamine. ATP + L-Glutamate + Ammonia <=> ADP + Orthophosphate + L-Glutamine (R00253, EC 6.3.1.2). Catalysed by glutamine synthetase: glnA (MUN88_13160), glnA (MUN88_17325).
- D-Glycerate => 2-Phospho-D-glycerate. D-Glycerate + ATP <=> 2-Phospho-D-glycerate + ADP (R08572, EC 2.7.1.165). Catalysed by glycerate 2-kinase: MUN88_20680.
- Acetate => Acetyl-CoA. ATP + Acetate + CoA <=> AMP + Diphosphate + Acetyl-CoA (R00235, EC 6.2.1.1). Catalysed by acetyl-CoA synthetase: acsA (MUN88_05590), acsA (MUN88_19745).
- 4-Hydroxy-2-oxoglutarate <=> Pyruvate + Glyoxylate (R00470, EC 4.1.3.42). Catalysed by 2-dehydro-3-deoxyphosphogluconate aldolase / (4S)-4-hydroxy-2-oxoglutarate aldolase: MUN88_08595, MUN88_20545.
- N-Formylderivatives => Formate. 10-Formyltetrahydrofolate + H2O <=> Formate + Tetrahydrofolate (R00944, EC 3.5.1.10). Catalysed by formyltetrahydrofolate deformylase: purU (MUN88_08120).
- N-Formylderivatives => Formate. L-Formylkynurenine + H2O <=> Formate + L-Kynurenine (R01959, EC 3.5.1.9). Catalysed by arylformamidase: MUN88_01710.
- meso-Tartaric acid <=> 2-Hydroxy-3-oxosuccinate. meso-Tartaric acid + NAD+ <=> 2-Hydroxy-3-oxosuccinate + NADH + H+ (R02545, EC 1.1.1.93). Catalysed by tartrate dehydrogenase/decarboxylase / D-malate dehydrogenase: MUN88_00180.
- (R,R)-Tartaric acid <=> 2-Hydroxy-3-oxosuccinate. (R,R)-Tartaric acid + NAD+ <=> 2-Hydroxy-3-oxosuccinate + NADH + H+ (R06180, EC 1.1.1.93). Catalysed by tartrate dehydrogenase/decarboxylase / D-malate dehydrogenase: MUN88_00180.

Name of this pathway: Glyoxylate and dicarboxylate metabolism - Gracilibacillus caseinilyticus
KEGG pathway gcs00630
Class: Metabolism > Carbohydrate metabolism

Modules complete in this genome:
- Glycine cleavage system (M00621)
